CDP-diacylglycerol biosynthesis in Liquorilactobacillus capillatus DSM 19910

Class: Phospholipid metabolism. Proteins placed by automatic annotation (unreviewed entries).

Sub-pathway: CDP-diacylglycerol from sn-glycerol 3-phosphate
Step 3 of 3: phosphatidate cytidylyltransferase (EC 2.7.7.41). Genes: FC81_GL001442 (A0A0R1M6S5)
  a 1,2-diacyl-sn-glycero-3-phosphate + CTP + H(+) = a CDP-1,2-diacyl-sn-glycerol + diphosphate [RHEA:16229]
